# Selenocompound metabolism - Sceloporus undulatus (fence lizard)
KEGG pathway sund00450
Organism: Sceloporus undulatus (fence lizard) (Eukaryotes > Animals > Reptiles > Squamata)
The steps and any description are KEGG's general ones. This genome's genes are matched to them by orthology.
Class: Metabolism > Metabolism of other amino acids

Reactions:
- L-Selenocysteine => L-Alanine + Hydrogen selenide. L-Selenocysteine + Reduced acceptor <=> Hydrogen selenide + L-Alanine + Acceptor (R03599, EC 4.4.1.16). Catalysed by selenocysteine lyase: SCLY (121925143).
- Hydrogen selenide => Selenophosphoric acid. ATP + Hydrogen selenide + H2O <=> AMP + Selenophosphoric acid + Orthophosphate (R03595, EC 2.7.9.3). Catalysed by selenide, water dikinase: 121922708, SEPHS1 (121931698).
- O-Phosphoseryl-tRNA(Sec) + Selenophosphoric acid => L-Selenocysteinyl-tRNA(Sec). O-Phosphoseryl-tRNA(Sec) + Selenophosphoric acid + H2O <=> L-Selenocysteinyl-tRNA(Sec) + 2 Orthophosphate (R08224, EC 2.9.1.2). Catalysed by O-phospho-L-seryl-tRNASec:L-selenocysteinyl-tRNA synthase: SEPSECS (121931334).
- Selenate => Adenylyl selenate. ATP + Selenate <=> Diphosphate + Adenylyl selenate (R04929, EC 2.7.7.4). Catalysed by 3'-phosphoadenosine 5'-phosphosulfate synthase: PAPSS2 (121925273), PAPSS1 (121931512).
- Se-Methyl-L-selenocysteine => Methaneselenol. Se-Methyl-L-selenocysteine + H2O <=> Pyruvate + Ammonia + Methaneselenol (R09366, EC 4.4.1.1, 4.4.1.13). Catalysed by kynurenine---oxoglutarate transaminase / cysteine-S-conjugate beta-lyase / glutamine---phenylpyruvate transaminase: KYAT3 (121929386), KYAT1 (121936601); cystathionine gamma-lyase: CTH (121927913).
- Se-Methyl-L-selenocysteine => Methylselenopyruvate. Se-Methyl-L-selenocysteine + 4-Methylthio-2-oxobutanoic acid <=> Methylselenopyruvate + L-Methionine (R09373, EC 2.6.1.-). Catalysed by kynurenine---oxoglutarate transaminase / cysteine-S-conjugate beta-lyase / glutamine---phenylpyruvate transaminase: KYAT3, KYAT1.
- L-Selenocystathionine => Selenohomocysteine. L-Selenocystathionine + H2O <=> Selenohomocysteine + Ammonia + Pyruvate (R04941, EC 4.4.1.13). Catalysed by kynurenine---oxoglutarate transaminase / cysteine-S-conjugate beta-lyase / glutamine---phenylpyruvate transaminase: KYAT3, KYAT1.
- Selenohomocysteine => L-Selenomethionine. Selenohomocysteine + 5-Methyltetrahydropteroyltri-L-glutamate <=> L-Selenomethionine + Tetrahydropteroyltri-L-glutamate (R09365, EC 2.1.1.13). Catalysed by 5-methyltetrahydrofolate--homocysteine methyltransferase: MTR (121934104).
- L-Selenomethionine => Methaneselenol. L-Selenomethionine + H2O <=> Methaneselenol + Ammonia + 2-Oxobutanoate (R04770, EC 4.4.1.1). Catalysed by cystathionine gamma-lyase: CTH.
- L-Selenomethionine => Selenomethionyl-tRNA(Met). ATP + L-Selenomethionine + tRNA(Met) <=> AMP + Diphosphate + Selenomethionyl-tRNA(Met) (R04773, EC 6.1.1.10). Catalysed by methionyl-tRNA synthetase: MARS1 (121921329), MARS2 (121936297).
- Selenite => Hydrogen selenide. Hydrogen selenide + 3 NADP+ + 3 H2O <=> Selenite + 3 NADPH + 5 H+ (R03596, EC 1.8.1.9). Catalysed by thioredoxin reductase (NADPH): TXNRD2 (121916475), TXNRD3 (121922539), TXNRD1 (121931783).
- Methylselenic acid => Methaneselenol. 2 NADPH + 2 H+ + Methylselenic acid <=> 2 NADP+ + 2 H2O + Methaneselenol (R09372, EC 1.8.1.9). Catalysed by thioredoxin reductase (NADPH): TXNRD2, TXNRD3, TXNRD1.
